abscisic acid biosynthesis

Organism: Aquilegia coerulea
Source: AcoeruleaCyc enzyme list, placed on PMN pathways by enzyme name (computationally predicted pathway/genome database)

Reaction steps:
1. violaxanthin => trans-neoxanthin (EC 5.3.99.9; RXN1F-155)
   enzyme: neoxanthin synthase, encoded by Aqcoe3G035400
2. trans-neoxanthin => 9'-cis-neoxanthin (EC 5.2.1; RXN-8074)
   no enzyme is linked to this step in the database
3. 9'-cis-neoxanthin + dioxygen => 2-cis,4-trans-xanthoxin + (3S,5R,6R)-3,5-dihydroxy-6,7-didehydro-5,6-dihydro-12'-apo-β-caroten-12'-al (EC 1.13.11.51; RXN-698)
   enzyme: 9-cis-epoxycarotenoid dioxygenase, encoded by Aqcoe3G268000, Aqcoe3G268100, Aqcoe4G000100, Aqcoe7G413100, Aqcoe7G412900, Aqcoe7G413300
4. 2-cis,4-trans-xanthoxin + NAD+ => (+)-cis-abscisic aldehyde + NADH + H+ (EC 1.1.1.288; 1.1.1.288-RXN)
   enzyme: xanthoxin dehydrogenase, encoded by Aqcoe2G032700, Aqcoe2G080800
5. (+)-cis-abscisic aldehyde + H2O + dioxygen => H+ + 2-cis-abscisate + hydrogen peroxide (EC 1.2.3.14; 1.2.3.14-RXN)
   no enzyme is linked to this step in the database

Genes (9): Aqcoe3G035400, Aqcoe3G268000, Aqcoe3G268100, Aqcoe4G000100, Aqcoe7G413100, Aqcoe7G412900, Aqcoe7G413300, Aqcoe2G032700, Aqcoe2G080800

Identifier: PWY-695
Synonyms: ABA synthesis
Pathway class: Abscisic Acid Biosynthesis
Linked pathways: 2-cis-abscisate -> abscisic acid degradation to phaseic acid -> abscisic acid degradation by glucosylation
Expected taxonomic range: Embryophyta
Evidence in the reference record: experimental
References: PMID 15862093, 12692318

Summary (from the reference record of this pathway):
Abscisic acid was initially thought to induce abscission of leaves. Now, however, abscission is known to be regulated by ethylene. Accumulation of ABA during seed development has been associated with maturation of the seed, development of desiccation tolerance and suppression of vivipary. Rapid increases of ABA has also been linked to water stress-induced closure of stomata. (Buchanan et al, Biochemistry and Molecular Biology of Plants).
